Selenocysteinyl-tRNA(Sec) biosynthesis in Slackia exigua ATCC 700122

Class: Aminoacyl-tRNA biosynthesis. Proteins placed by automatic annotation (unreviewed entries).

Sub-pathway: L-seryl-tRNA(Sec) from L-serine and tRNA(Sec)
Step 1 of 1: serine--tRNA ligase (EC 6.1.1.11). Genes: serS (HMPREF0762_01384, D0WHR5)
  tRNA(Sec) + L-serine + ATP = L-seryl-tRNA(Sec) + AMP + diphosphate + H(+) [RHEA:42580]
  tRNA(Ser) + L-serine + ATP = L-seryl-tRNA(Ser) + AMP + diphosphate + H(+) [RHEA:12292]
